A KEGG organism pathway
Organism: Geosporobacter ferrireducens (Prokaryotes > Bacteria > Clostridia > Geosporobacter)
Derived from the reference map by orthology, which does not show that the pathway is active here.

[Reaction sequence 1 (genes listed for only part of it)]
1. GTP => Formamidopyrimidine nucleoside triphosphate. GTP + H2O <=> Formamidopyrimidine nucleoside triphosphate (R00428, EC 3.5.4.16). Catalysed by GTP cyclohydrolase IA: Gferi_25410.
2. Formamidopyrimidine nucleoside triphosphate => 2,5-Diaminopyrimidine nucleoside triphosphate. Formamidopyrimidine nucleoside triphosphate + H2O <=> 2,5-Diaminopyrimidine nucleoside triphosphate + Formate (R05046, EC 3.5.4.16). Catalysed by GTP cyclohydrolase IA: Gferi_25410.
3. 2,5-Diaminopyrimidine nucleoside triphosphate <=> 2,5-Diamino-6-(5'-triphosphoryl-3',4'-trihydroxy-2'-oxopentyl)-amino-4-oxopyrimidine (R05048, EC 3.5.4.16). Catalysed by GTP cyclohydrolase IA: Gferi_25410.
4. 2,5-Diamino-6-(5'-triphosphoryl-3',4'-trihydroxy-2'-oxopentyl)-amino-4-oxopyrimidine => 7,8-Dihydroneopterin 3'-triphosphate. 7,8-Dihydroneopterin 3'-triphosphate + H2O <=> 2,5-Diamino-6-(5'-triphosphoryl-3',4'-trihydroxy-2'-oxopentyl)-amino-4-oxopyrimidine (R04639, EC 3.5.4.16). Catalysed by GTP cyclohydrolase IA: Gferi_25410.
5. 7,8-Dihydroneopterin 3'-triphosphate => Dihydroneopterin phosphate. Reaction R04638. No gene is listed for this step.
6. Dihydroneopterin phosphate => 7,8-Dihydroneopterin. Reaction R04621. No gene is listed for this step.
- Alternative to steps 5-6: 7,8-Dihydroneopterin 3'-triphosphate => 7,8-Dihydroneopterin. 7,8-Dihydroneopterin 3'-triphosphate + 3 H2O <=> 7,8-Dihydroneopterin + 3 Orthophosphate (R04620, EC 3.1.3.1). Catalysed by alkaline phosphatase: Gferi_13075, Gferi_17345.
7. 7,8-Dihydroneopterin => 6-(Hydroxymethyl)-7,8-dihydropterin. 7,8-Dihydroneopterin <=> Glycolaldehyde + 6-(Hydroxymethyl)-7,8-dihydropterin (R03504, EC 4.1.2.25). Catalysed by 7,8-dihydroneopterin aldolase/epimerase/oxygenase: Gferi_25420.
8. 6-(Hydroxymethyl)-7,8-dihydropterin => 6-Hydroxymethyl-7,8-dihydropterin diphosphate. ATP + 6-(Hydroxymethyl)-7,8-dihydropterin <=> AMP + 6-Hydroxymethyl-7,8-dihydropterin diphosphate (R03503, EC 2.7.6.3). Catalysed by 2-amino-4-hydroxy-6-hydroxymethyldihydropteridine diphosphokinase: Gferi_25425.
9. From the product of step 7: 6-(Hydroxymethyl)-7,8-dihydropterin => Dihydropteroate. 6-(Hydroxymethyl)-7,8-dihydropterin + 4-Aminobenzoate <=> Dihydropteroate + H2O (R03066, EC 2.5.1.15). Catalysed by dihydropteroate synthase: Gferi_25415.
10. From the product of step 8: 6-Hydroxymethyl-7,8-dihydropterin diphosphate => Dihydropteroate. 6-Hydroxymethyl-7,8-dihydropterin diphosphate + 4-Aminobenzoate <=> Diphosphate + Dihydropteroate (R03067, EC 2.5.1.15). Catalysed by dihydropteroate synthase: Gferi_25415.
11. Dihydropteroate => Dihydrofolate. ATP + Dihydropteroate + L-Glutamate <=> ADP + Orthophosphate + Dihydrofolate (R02237, EC 6.3.2.12, 6.3.2.17). Catalysed by dihydrofolate synthase / folylpolyglutamate synthase: Gferi_04335.
12. Dihydrofolate <=> Tetrahydrofolate. Reaction R00936 or R00939. No gene is listed for this step.

[Further reactions]
- GTP => 2,5-Diamino-6-(5-phospho-D-ribosylamino)pyrimidin-4(3H)-one. GTP + 4 H2O <=> Formate + 2,5-Diamino-6-(5-phospho-D-ribosylamino)pyrimidin-4(3H)-one + 2 Orthophosphate (R00425, EC 3.5.4.25). Catalysed by 3,4-dihydroxy 2-butanone 4-phosphate synthase / GTP cyclohydrolase II: Gferi_20200.
- 7-Cyano-7-carbaguanine => 7-Aminomethyl-7-carbaguanine. 7-Aminomethyl-7-carbaguanine + 2 NADP+ <=> 7-Cyano-7-carbaguanine + 2 NADPH + 2 H+ (R07605, EC 1.7.1.13). Catalysed by 7-cyano-7-deazaguanine reductase: Gferi_20230.
- GTP => (8S)-3',8-Cyclo-7,8-dihydroguanosine 5'-triphosphate. GTP + S-Adenosyl-L-methionine + Reduced acceptor <=> (8S)-3',8-Cyclo-7,8-dihydroguanosine 5'-triphosphate + 5'-Deoxyadenosine + L-Methionine + Acceptor (R09394, EC 4.1.99.22). Catalysed by GTP 3',8-cyclase: Gferi_20815.
- (8S)-3',8-Cyclo-7,8-dihydroguanosine 5'-triphosphate => Precursor Z. (8S)-3',8-Cyclo-7,8-dihydroguanosine 5'-triphosphate + H2O <=> Precursor Z + Diphosphate (R11372, EC 4.6.1.17). Catalysed by cyclic pyranopterin monophosphate synthase: Gferi_20820.
- Adenylated molybdopterin => Molybdoenzyme molybdenum cofactor. Adenylated molybdopterin + Molybdate <=> Molybdoenzyme molybdenum cofactor + AMP + H2O (R09735, EC 2.10.1.1). Catalysed by molybdopterin molybdotransferase: Gferi_20805, Gferi_20810.
- 7,8-Dihydroneopterin => 7,8-Dihydroxanthopterin. 7,8-Dihydroneopterin + Oxygen <=> 7,8-Dihydroxanthopterin + Formate + Glycolaldehyde (R11037, EC 1.13.11.81). Catalysed by 7,8-dihydroneopterin aldolase/epimerase/oxygenase: Gferi_25420.
- 7,8-Dihydroneopterin <=> 7,8-Dihydromonapterin (R11073, EC 5.1.99.8). Catalysed by 7,8-dihydroneopterin aldolase/epimerase/oxygenase: Gferi_25420.
- 4-(beta-D-Ribofuranosyl)aniline 5'-phosphate + 6-Hydroxymethyl-7,8-dihydropterin diphosphate => N-[(7,8-Dihydropterin-6-yl)methyl]-4-(beta-D-ribofuranosyl)aniline 5'-phosphate. 6-Hydroxymethyl-7,8-dihydropterin diphosphate + 4-(beta-D-Ribofuranosyl)aniline 5'-phosphate <=> N-[(7,8-Dihydropterin-6-yl)methyl]-4-(beta-D-ribofuranosyl)aniline 5'-phosphate + Diphosphate (R10339, EC 2.5.1.105). Catalysed by 7,8-dihydropterin-6-yl-methyl-4-(beta-D-ribofuranosyl)aminobenzene 5'-phosphate synthase: Gferi_02750.
- Tetrahydrofolate <=> THF-L-glutamate. ATP + Tetrahydrofolate + L-Glutamate <=> ADP + Orthophosphate + THF-L-glutamate (R00942, EC 6.3.2.17). Catalysed by dihydrofolate synthase / folylpolyglutamate synthase: Gferi_04335.
- 4a-Hydroxytetrahydrobiopterin => Dihydrobiopterin. 4a-Hydroxytetrahydrobiopterin <=> Dihydrobiopterin + H2O (R04734, EC 4.2.1.96). Catalysed by 4a-hydroxytetrahydrobiopterin dehydratase: Gferi_23205.
- Molybdoenzyme molybdenum cofactor => Guanylyl molybdenum cofactor. Molybdoenzyme molybdenum cofactor + GTP <=> Guanylyl molybdenum cofactor + Diphosphate (R11581, EC 2.7.7.77). Catalysed by molybdenum cofactor guanylyltransferase: Gferi_20780.
- Molybdoenzyme molybdenum cofactor => Cytidylyl molybdenum cofactor. Molybdoenzyme molybdenum cofactor + CTP <=> Cytidylyl molybdenum cofactor + Diphosphate (R11582, EC 2.7.7.76). Catalysed by molybdenum cofactor cytidylyltransferase: Gferi_10285.
- Chorismate => 4-Amino-4-deoxychorismate. Chorismate + L-Glutamine <=> 4-Amino-4-deoxychorismate + L-Glutamate (R01716, EC 2.6.1.85). Catalysed by para-aminobenzoate synthetase component II: Gferi_25395; para-aminobenzoate synthetase component I: Gferi_25400.
- THF-polyglutamate <=> THF-polyglutamate. ATP + THF-polyglutamate(n) + L-Glutamate <=> ADP + Orthophosphate + THF-polyglutamate(n+1) (R04241, EC 6.3.2.17). Catalysed by dihydrofolate synthase / folylpolyglutamate synthase: Gferi_04335.

[Compounds on the reference map, across all species]
GTP; Tetrahydrofolate; 5-Phospho-alpha-D-ribose 1-diphosphate; 4-Hydroxybenzoate; Chorismate; Glycolaldehyde; Dihydrobiopterin; Tetrahydrobiopterin; Dihydrofolate; Folate; 4-Aminobenzoate; Sepiapterin; Dihydropteroate; 5,6,7,8-Tetrahydromethanopterin; 6-(Hydroxymethyl)-7,8-dihydropterin; 2,5-Diamino-6-(5-phospho-D-ribosylamino)pyrimidin-4(3H)-one; Pyrimidodiazepine; 7,8-Dihydrobiopterin; THF-polyglutamate; 6-Pyruvoyltetrahydropterin; 6-Lactoyl-5,6,7,8-tetrahydropterin; 6-Hydroxymethyl-7,8-dihydropterin diphosphate; 7,8-Dihydroneopterin; 7,8-Dihydroneopterin 3'-triphosphate; Formamidopyrimidine nucleoside triphosphate; 2,5-Diaminopyrimidine nucleoside triphosphate; Molybdopterin; Dihydroneopterin phosphate; Neopterin; 7,8-Dihydromethanopterin; 2,5-Diamino-6-(5'-triphosphoryl-3',4'-trihydroxy-2'-oxopentyl)-amino-4-oxopyrimidine; Biopterin; THF-L-glutamate; 4-Amino-4-deoxychorismate; 4a-Hydroxytetrahydrobiopterin; 7-Cyano-7-carbaguanine; 7-Aminomethyl-7-carbaguanine; Molybdoenzyme molybdenum cofactor; Precursor Z; Tetrahydrosarcinapterin; Adenylated molybdopterin; Guanylyl molybdenum cofactor; 6-Carboxy-5,6,7,8-tetrahydropterin; 7-Carboxy-7-carbaguanine; L-threo-Tetrahydrobiopterin; 4-(beta-D-Ribofuranosyl)aniline 5'-phosphate; N-[(7,8-Dihydropterin-6-yl)methyl]-4-(beta-D-ribofuranosyl)aniline 5'-phosphate; 7,8-Dihydroneopterin 2'-phosphate; 7,8-Dihydroneopterin 2',3'-cyclic phosphate; 5,6,7,8-Tetrahydromonapterin; 7,8-Dihydromonapterin; 7,8-Dihydroxanthopterin; 7,8-Dihydromonapterin 3'-triphosphate; 4-(beta-D-Ribofuranosyl)phenol 5'-phosphate; (8S)-3',8-Cyclo-7,8-dihydroguanosine 5'-triphosphate; Cytidylyl molybdenum cofactor; Thio-molybdenum cofactor; 6-(1'-Hydroxy-2'-oxopropyl)-tetrahydropterin

Name of this pathway: Folate biosynthesis - Geosporobacter ferrireducens
KEGG pathway gfe00790
Class: Metabolism > Metabolism of cofactors and vitamins

[Related pathways]
- Purine metabolism; Benzoate degradation; Phenylalanine, tyrosine and tryptophan biosynthesis; One carbon pool by folate; Methane metabolism
